L-histidine biosynthesis in Caballeronia catudaia

Class: Amino-acid biosynthesis. Proteins placed by automatic annotation (unreviewed entries).

Sub-pathway: L-histidine from 5-phospho-alpha-D-ribose 1-diphosphate
Step 1 of 9: ATP phosphoribosyltransferase (EC 2.4.2.17). Genes: hisG (AWB75_04303, A0A158C0Q5)
  1-(5-phospho-beta-D-ribosyl)-ATP + diphosphate = 5-phospho-alpha-D-ribose 1-diphosphate + ATP [RHEA:18473]
Step 2 of 9: phosphoribosyl-ATP diphosphatase (EC 3.6.1.31). Genes: hisE (AWB75_04294, A0A158C0J9)
  1-(5-phospho-beta-D-ribosyl)-ATP + H2O = 1-(5-phospho-beta-D-ribosyl)-5'-AMP + diphosphate + H(+) [RHEA:22828]
Step 3 of 9: phosphoribosyl-AMP cyclohydrolase (EC 3.5.4.19); phosphoribosyl-ATP diphosphatase (EC 3.6.1.31). Genes: hisI (AWB75_04295, A0A158C0J5)
  1-(5-phospho-beta-D-ribosyl)-5'-AMP + H2O = 1-(5-phospho-beta-D-ribosyl)-5-[(5-phospho-beta-D-ribosylamino)methylideneamino]imidazole-4-carboxamide [RHEA:20049]
  1-(5-phospho-beta-D-ribosyl)-ATP + H2O = 1-(5-phospho-beta-D-ribosyl)-5'-AMP + diphosphate + H(+) [RHEA:22828]
Step 4 of 9: 1-(5-phosphoribosyl)-5-[(5-phosphoribosylamino)methylideneamino]imidazole-4-carboxamide isomerase (EC 5.3.1.16). Genes: hisA (AWB75_04297, A0A158C2W5)
  1-(5-phospho-beta-D-ribosyl)-5-[(5-phospho-beta-D-ribosylamino)methylideneamino]imidazole-4-carboxamide = 5-[(5-phospho-1-deoxy-D-ribulos-1-ylimino)methylamino]-1-(5-phospho-beta-D-ribosyl)imidazole-4-carboxamide [RHEA:15469]
Step 5 of 9: imidazole glycerol-phosphate synthase (EC 4.3.2.10). Genes: hisF (AWB75_04296, A0A158C0Q0)
  5-[(5-phospho-1-deoxy-D-ribulos-1-ylimino)methylamino]-1-(5-phospho-beta-D-ribosyl)imidazole-4-carboxamide + L-glutamine = D-erythro-1-(imidazol-4-yl)glycerol 3-phosphate + 5-amino-1-(5-phospho-beta-D-ribosyl)imidazole-4-carboxamide + L-glutamate + H(+) [RHEA:24793]
Step 5 of 9: imidazole glycerol-phosphate synthase (EC 4.3.2.10); glutaminase (EC 3.5.1.2). Genes: hisH (AWB75_04298, A0A158C0N5)
  5-[(5-phospho-1-deoxy-D-ribulos-1-ylimino)methylamino]-1-(5-phospho-beta-D-ribosyl)imidazole-4-carboxamide + L-glutamine = D-erythro-1-(imidazol-4-yl)glycerol 3-phosphate + 5-amino-1-(5-phospho-beta-D-ribosyl)imidazole-4-carboxamide + L-glutamate + H(+) [RHEA:24793]
  L-glutamine + H2O = L-glutamate + NH4(+) [RHEA:15889]
Step 6 of 9: imidazoleglycerol-phosphate dehydratase (EC 4.2.1.19). Genes: hisB (AWB75_04300, A0A158C0Y1)
  D-erythro-1-(imidazol-4-yl)glycerol 3-phosphate = 3-(imidazol-4-yl)-2-oxopropyl phosphate + H2O [RHEA:11040]
Step 7 of 9: histidinol-phosphate transaminase (EC 2.6.1.9). Genes: hisC (AWB75_00404, A0A157Z8P8), hisC (AWB75_04301, A0A158C201), hisC (AWB75_06536, A0A158DCW9), hisC (AWB75_06516, A0A158DEI6)
  L-histidinol phosphate + 2-oxoglutarate = 3-(imidazol-4-yl)-2-oxopropyl phosphate + L-glutamate [RHEA:23744]
Step 9 of 9: histidinol dehydrogenase (EC 1.1.1.23). Genes: hisD (AWB75_04302, A0A158C0Y8)
  L-histidinol + 2 NAD(+) + H2O = L-histidine + 2 NADH + 3 H(+) [RHEA:20641]

Not placed at a step:
Other members. Genes: hisZ (AWB75_03516, A0A158BI19)
